Beta-alanine metabolism in Yersinia frederiksenii ATCC 33641
Subsystem of AGORA2 Yersinia frederiksenii ATCC 33641, a genome-scale metabolic model of Yersinia frederiksenii ATCC 33641, version 2.01. It holds 4 reactions and 4 genes.

reaction | equation | compartment | EC | gene rule | PMID
ABUTD: Aminobutyraldehyde Dehydrogenase | 4-Aminobutanal + H2O + NAD+ → 4-Aminobutanoate + 2 H+ + NADH | cytosol | 1.2.1.-, 1.2.1.19, 1.2.1.3 | g.1009.peg.3481 or (g.1009.peg.697 or g.1009.peg.3977) | -
ABUTR: 4-Aminobutyraldehyde:nad[c]+ oxidoreductase | 4-Aminobutanal + H2O + NADP+ ⇌ 4-Aminobutanoate + 2 H+ + NADPH | cytosol | 1.2.1.3 | g.1009.peg.3481 | -
ASP1DC: Aspartate 1-Decarboxylase | L-aspartate + H+ → beta-alanine + CO2 | cytosol | 4.1.1.11, 4.1.1.15 | 349966.5.152.peg | -
BAMPPALDOX: Beta-Aminopropion Aldehyde:NAD+ Oxidoreductase | beta-Aminopropion aldehyde + H2O + NAD+ → beta-alanine + 2 H+ + NADH | cytosol | - | g.1009.peg.3481 | -

Genes: g.1009.peg.3481, g.1009.peg.697, g.1009.peg.3977, 349966.5.152.peg